Organism: Lupinus albus
Source: MapMan bin assignment (PLAZA 5.0)

Genes assigned to this bin (8):
Lalb_Chr04g0251271, Lalb_Chr03g0026621, Lalb_Chr19g0125301, Lalb_Chr14g0375111, Lalb_Chr24g0394131, Lalb_Chr18g0053261, Lalb_Chr17g0346191, Lalb_Chr03g0042281

MapMan bin: External stimuli response > pathogen > pattern-triggered immunity (PTI) network > bacterial elicitor response > FLS2-BAK1 flagellin receptor complex > dynamically associated protein kinase (BIK1)
Identifier: 26.9.1.1.1.3
Parent bin: External stimuli response > pathogen > pattern-triggered immunity (PTI) network > bacterial elicitor response > FLS2-BAK1 flagellin receptor complex
